One subsystem of EMBL GEMs Mycobacterium genavense ATCC 51234, a genome-scale metabolic model of Mycobacterium genavense ATCC 51234: 3 reactions.
The model file names no subsystems; reactions are grouped by the subsystem or pathway that their identifiers have in BiGG, VMH, KEGG or MetaCyc, so a group may be only a fragment of its pathway.

1. Cyanate transport via proton symport
   Cyanate [extracellular space] + H+ [extracellular space] → Cyanate [cytosol] + H+ [cytosol]

2. 3-hydroxycinnamic acid transport via proton symport, reversible
   3-hydroxycinnamic acid [extracellular space] + H+ [extracellular space] ⇌ 3-hydroxycinnamic acid [cytosol] + H+ [cytosol]

3. 3-(3-hydroxyphenyl)propionate transport via proton symport, reversible
   3-(3-hydroxy-phenyl)propionate [extracellular space] + H+ [extracellular space] ⇌ 3-(3-hydroxy-phenyl)propionate [cytosol] + H+ [cytosol]

Subsystem: Putative Transporters